IgSF CAM signaling - Micromonas commoda
KEGG pathway mis04517
Organism: Micromonas commoda (Eukaryotes > Plants > Green algae > Mamiellophyceae)
The steps and any description are KEGG's general ones. This genome's genes are matched to them by orthology.

Genes:
TUA1 (MICPUN_92378): alpha tubulin 1 [K07374]
TUA2 (MICPUN_94939): alpha tubulin 2 [K07374]
TUBB (MICPUN_104730): tubulin beta chain [K07375]
ODA-LC8 (MICPUN_113471): flagellar outer dynein arm light chain 8 [K10418]
ODALC6 (MICPUN_61118): flagellar outer dynein arm light chain 6 [K10418]
MICPUN_78493: predicted protein [K04392]
MICPUN_69481: predicted protein [K04371; EC 2.7.11.24]
